MapMan bin: Redox homeostasis > ascorbate-based redox regulation > ascorbate metabolism > L-galactose biosynthesis pathway
Species: Sequoiadendron giganteum
Database: MapMan bin assignment (PLAZA 5.0)
Identifier: 10.5.6.1
Parent bin: Redox homeostasis > ascorbate-based redox regulation > ascorbate metabolism
Child terms with annotated genes: Redox homeostasis > ascorbate-based redox regulation > ascorbate metabolism > L-galactose biosynthesis pathway > phosphomannose isomerase (PMI) (1); Redox homeostasis > ascorbate-based redox regulation > ascorbate metabolism > L-galactose biosynthesis pathway > phosphomannomutase (PMM) (1); Redox homeostasis > ascorbate-based redox regulation > ascorbate metabolism > L-galactose biosynthesis pathway > GDP-D-mannose pyrophosphorylase (VTC1) (2); Redox homeostasis > ascorbate-based redox regulation > ascorbate metabolism > L-galactose biosynthesis pathway > GDP-D-mannose-epimerase (GME) (1); Redox homeostasis > ascorbate-based redox regulation > ascorbate metabolism > L-galactose biosynthesis pathway > GDP-L-galactose phosphorylase (VTC2/5) (1); Redox homeostasis > ascorbate-based redox regulation > ascorbate metabolism > L-galactose biosynthesis pathway > L-galactose-1-phosphate phosphatase (VTC4) (1); Redox homeostasis > ascorbate-based redox regulation > ascorbate metabolism > L-galactose biosynthesis pathway > L-galactose dehydrogenase (GalDH) (1); Redox homeostasis > ascorbate-based redox regulation > ascorbate metabolism > L-galactose biosynthesis pathway > L-galactono-1,4-lactone dehydrogenase (GLDH) (1)

Redox homeostasis > ascorbate-based redox regulation > ascorbate metabolism > L-galactose biosynthesis pathway > phosphomannose isomerase (PMI) (1):
SEGI_18350

Redox homeostasis > ascorbate-based redox regulation > ascorbate metabolism > L-galactose biosynthesis pathway > phosphomannomutase (PMM) (1):
SEGI_40114

Redox homeostasis > ascorbate-based redox regulation > ascorbate metabolism > L-galactose biosynthesis pathway > GDP-D-mannose pyrophosphorylase (VTC1) (2):
SEGI_36926, SEGI_25688

Redox homeostasis > ascorbate-based redox regulation > ascorbate metabolism > L-galactose biosynthesis pathway > GDP-D-mannose-epimerase (GME) (1):
SEGI_25647

Redox homeostasis > ascorbate-based redox regulation > ascorbate metabolism > L-galactose biosynthesis pathway > GDP-L-galactose phosphorylase (VTC2/5) (1):
SEGI_18212

Redox homeostasis > ascorbate-based redox regulation > ascorbate metabolism > L-galactose biosynthesis pathway > L-galactose-1-phosphate phosphatase (VTC4) (1):
SEGI_25311

Redox homeostasis > ascorbate-based redox regulation > ascorbate metabolism > L-galactose biosynthesis pathway > L-galactose dehydrogenase (GalDH) (1):
SEGI_28357

Redox homeostasis > ascorbate-based redox regulation > ascorbate metabolism > L-galactose biosynthesis pathway > L-galactono-1,4-lactone dehydrogenase (GLDH) (1):
SEGI_02017
